MapMan bin: Amino acid metabolism > biosynthesis > aspartate family > asparagine > L-asparaginase
Species: Trochodendron aralioides
Database: MapMan bin assignment (PLAZA 5.0)
Identifier: 4.1.2.1.2
Parent bin: Amino acid metabolism > biosynthesis > aspartate family > asparagine

Genes assigned to this bin (3):
- TAR629G1447
- TAR376G0351
- TAR628G0711
